# Amino acid metabolism > biosynthesis > shikimate family > shikimate pathway > 3-dehydroquinate dehydratase and shikimate dehydrogenase

Organism: Amborella trichopoda
Source: MapMan bin assignment (PLAZA 5.0)

Genes assigned to this bin (3):
- ATR0706G046
- ATR0706G111
- ATR0706G261

Identifier: 4.1.5.1.3
Parent bin: Amino acid metabolism > biosynthesis > shikimate family > shikimate pathway
